7,8-dihydroneopterin triphosphate biosynthesis in Neptunomonas japonica JAMM 1380

Class: Cofactor biosynthesis. Proteins placed by automatic annotation (unreviewed entries).

Sub-pathway: 7,8-dihydroneopterin triphosphate from GTP
Step 1 of 1: GTP cyclohydrolase I (EC 3.5.4.16). Genes: folE2 (NEJAP_2813, A0A7R6PBN9), folE (NEJAP_1627, A0A7R6SVI0), folE (NEJAP_2338, A0A7R6SW49)
  GTP + H2O = 7,8-dihydroneopterin 3'-triphosphate + formate + H(+) [RHEA:17473]
